A KEGG organism pathway
Organism: Aerosticca soli (Prokaryotes > Bacteria > other Gammaproteobacteria > Aerosticca)
Genes are placed on KEGG's reference pathway by orthology. The organism may not use every step.

[Reaction sequence 1]
Step 1: Acetyl-CoA + Oxaloacetate <=> Citrate. Citrate + CoA <=> Acetyl-CoA + H2O + Oxaloacetate (R00351, EC 2.3.3.1). Catalysed by citrate synthase: ALSL_0660.
Step 2: Citrate <=> Isocitrate. Citrate <=> cis-Aconitate + H2O (R01325, EC 4.2.1.3). Catalysed by aconitate hydratase: ALSL_2170. Then: Isocitrate <=> cis-Aconitate + H2O (R01900, EC 4.2.1.3). Catalysed by aconitate hydratase: ALSL_2170. Alternatively: Citrate <=> Isocitrate (R01324, EC 4.2.1.3). Catalysed by aconitate hydratase: ALSL_2170.
Step 3: Isocitrate => 2-Oxoglutarate. Isocitrate + NADP+ <=> Oxalosuccinate + NADPH + H+ (R01899, EC 1.1.1.42). Catalysed by isocitrate dehydrogenase: ALSL_0127. Then: Oxalosuccinate <=> 2-Oxoglutarate + CO2 (R00268, EC 1.1.1.42). Catalysed by isocitrate dehydrogenase: ALSL_0127. Alternatively: Isocitrate + NADP+ <=> 2-Oxoglutarate + CO2 + NADPH + H+ (R00267, EC 1.1.1.42). Catalysed by isocitrate dehydrogenase: ALSL_0127. Alternatively: Isocitrate + NAD+ <=> 2-Oxoglutarate + CO2 + NADH + H+ (R00709, EC 1.1.1.41). Catalysed by isocitrate dehydrogenase (NAD+): ALSL_1360.
Step 4: 2-Oxoglutarate + Enzyme N6-(lipoyl)lysine => [Dihydrolipoyllysine-residue succinyltransferase] S-succinyldihydrolipoyllysine. 2-Oxoglutarate + Thiamin diphosphate <=> 3-Carboxy-1-hydroxypropyl-ThPP + CO2 (R00621, EC 1.2.4.2). Catalysed by 2-oxoglutarate dehydrogenase E1 component: ALSL_0628. Then: 3-Carboxy-1-hydroxypropyl-ThPP + Enzyme N6-(lipoyl)lysine <=> [Dihydrolipoyllysine-residue succinyltransferase] S-succinyldihydrolipoyllysine + Thiamin diphosphate (R03316, EC 1.2.4.2). Catalysed by 2-oxoglutarate dehydrogenase E1 component: ALSL_0628. Alternatively: 2-Oxoglutarate + Enzyme N6-(lipoyl)lysine <=> [Dihydrolipoyllysine-residue succinyltransferase] S-succinyldihydrolipoyllysine + CO2 (R01700, EC 1.2.4.2). Catalysed by 2-oxoglutarate dehydrogenase E1 component: ALSL_0628.
Step 5: [Dihydrolipoyllysine-residue succinyltransferase] S-succinyldihydrolipoyllysine <=> Succinyl-CoA + Enzyme N6-(dihydrolipoyl)lysine. Succinyl-CoA + Enzyme N6-(dihydrolipoyl)lysine <=> CoA + [Dihydrolipoyllysine-residue succinyltransferase] S-succinyldihydrolipoyllysine (R02570, EC 2.3.1.61). Catalysed by 2-oxoglutarate dehydrogenase E2 component (dihydrolipoamide succinyltransferase): ALSL_0627.
Step 6: Enzyme N6-(dihydrolipoyl)lysine <=> Enzyme N6-(lipoyl)lysine. Enzyme N6-(dihydrolipoyl)lysine + NAD+ <=> Enzyme N6-(lipoyl)lysine + NADH + H+ (R07618, EC 1.8.1.4). Catalysed by dihydrolipoyl dehydrogenase: ALSL_0846, ALSL_0626.
Step 7: Succinyl-CoA <=> Succinate. ATP + Succinate + CoA <=> ADP + Orthophosphate + Succinyl-CoA (R00405, EC 6.2.1.5). Catalysed by succinyl-CoA synthetase alpha subunit: ALSL_2304; succinyl-CoA synthetase beta subunit: ALSL_2305. Alternatively: Succinyl-CoA + Acetate <=> Acetyl-CoA + Succinate (R10343, EC 2.8.3.18). Catalysed by succinyl-CoA:acetate CoA-transferase: ALSL_2001.
Step 8: Succinate <=> Fumarate. Quinone + Succinate <=> Hydroquinone + Fumarate (R02164, EC 1.3.5.1). Catalysed by succinate dehydrogenase flavoprotein subunit: ALSL_1909; succinate dehydrogenase iron-sulfur subunit: ALSL_1908; succinate dehydrogenase cytochrome b subunit: ALSL_1911; succinate dehydrogenase membrane anchor subunit: ALSL_1910.
Step 9: Fumarate <=> (S)-Malate. (S)-Malate <=> Fumarate + H2O (R01082, EC 4.2.1.2). Catalysed by fumarate hydratase, class I: ALSL_0760; fumarate hydratase, class II: ALSL_0642.
Step 10: (S)-Malate <=> Oxaloacetate. (S)-Malate + NAD+ <=> Oxaloacetate + NADH + H+ (R00342, EC 1.1.1.37). Catalysed by malate dehydrogenase: ALSL_1627.

[Reaction sequence 2]
Step 1: Pyruvate + Thiamin diphosphate => 2-(alpha-Hydroxyethyl)thiamine diphosphate. Pyruvate + Thiamin diphosphate <=> 2-(alpha-Hydroxyethyl)thiamine diphosphate + CO2 (R00014, EC 1.2.4.1). Catalysed by pyruvate dehydrogenase E1 component: ALSL_2124.
Step 2: 2-(alpha-Hydroxyethyl)thiamine diphosphate + Enzyme N6-(lipoyl)lysine <=> [Dihydrolipoyllysine-residue acetyltransferase] S-acetyldihydrolipoyllysine + Thiamin diphosphate (R03270, EC 1.2.4.1). Catalysed by pyruvate dehydrogenase E1 component: ALSL_2124.
Step 3: [Dihydrolipoyllysine-residue acetyltransferase] S-acetyldihydrolipoyllysine <=> Acetyl-CoA + Enzyme N6-(dihydrolipoyl)lysine. Acetyl-CoA + Enzyme N6-(dihydrolipoyl)lysine <=> CoA + [Dihydrolipoyllysine-residue acetyltransferase] S-acetyldihydrolipoyllysine (R02569, EC 2.3.1.12). Catalysed by pyruvate dehydrogenase E2 component (dihydrolipoyllysine-residue acetyltransferase): ALSL_0844.
- Alternative to steps 1-3: Pyruvate => Acetyl-CoA. Pyruvate + CoA + NAD+ <=> Acetyl-CoA + CO2 + NADH + H+ (R00209, EC 1.2.1.104). Catalysed by pyruvate dehydrogenase E1 component: ALSL_2124; dihydrolipoyl dehydrogenase: ALSL_0846, ALSL_0626; pyruvate dehydrogenase E2 component (dihydrolipoyllysine-residue acetyltransferase): ALSL_0844.
Step 4: Enzyme N6-(dihydrolipoyl)lysine <=> Enzyme N6-(lipoyl)lysine. Reaction R07618 (ALSL_0846, ALSL_0626), as in step 6 of reaction sequence 1.

[Compounds on the reference map, across all species]
Pyruvate; Acetyl-CoA; 2-Oxoglutarate; Oxaloacetate; Succinate; Thiamin diphosphate; Phosphoenolpyruvate; Succinyl-CoA; Fumarate; (S)-Malate; Citrate; Isocitrate; cis-Aconitate; 2-(alpha-Hydroxyethyl)thiamine diphosphate; Oxalosuccinate; 3-Carboxy-1-hydroxypropyl-ThPP; Enzyme N6-(lipoyl)lysine; Enzyme N6-(dihydrolipoyl)lysine; [Dihydrolipoyllysine-residue succinyltransferase] S-succinyldihydrolipoyllysine; [Dihydrolipoyllysine-residue acetyltransferase] S-acetyldihydrolipoyllysine

Name of this pathway: Citrate cycle (TCA cycle) - Aerosticca soli
KEGG pathway rbd00020
Class: Metabolism > Carbohydrate metabolism

The citrate cycle (TCA cycle, Krebs cycle) is an important aerobic pathway for the final steps of the oxidation of carbohydrates and fatty acids. The cycle starts with acetyl-CoA, the activated form of acetate, derived from glycolysis and pyruvate oxidation for carbohydrates and from beta oxidation of fatty acids. The two-carbon acetyl group in acetyl-CoA is transferred to the four-carbon compound of oxaloacetate to form the six-carbon compound of citrate. In a series of reactions two carbons in citrate are oxidized to CO2 and the reaction pathway supplies NADH for use in the oxidative phosphorylation and other metabolic processes. The pathway also supplies important precursor metabolites including 2-oxoglutarate. At the end of the cycle the remaining four-carbon part is transformed back to oxaloacetate. According to the genome sequence data, many organisms seem to lack genes for the full cycle, but contain genes for specific segments.

[Modules complete in this genome]
- Citrate cycle, first carbon oxidation, oxaloacetate => 2-oxoglutarate (M00010)
- Citrate cycle, second carbon oxidation, 2-oxoglutarate => oxaloacetate (M00011)
- Citrate cycle (TCA cycle, Krebs cycle) (M00009)
- Pyruvate oxidation, pyruvate => acetyl-CoA (M00307)
- Methylcitrate cycle (M00982)

[Related pathways]
- Glycolysis / Gluconeogenesis; Ascorbate and aldarate metabolism; Fatty acid biosynthesis; Fatty acid degradation; Oxidative phosphorylation; Arginine biosynthesis; Alanine, aspartate and glutamate metabolism; Valine, leucine and isoleucine degradation; Tyrosine metabolism; D-Amino acid metabolism; Glyoxylate and dicarboxylate metabolism
